Transport in Roseburia lenta
Subsystem of 2763061.3 (emmamglass/ProbioticsAndWomensHealth), a genome-scale metabolic model of Roseburia lenta. It holds 41 reactions.
The model file names no subsystems; reactions are grouped by the subsystem or pathway that their identifiers have in BiGG, VMH, KEGG or MetaCyc, so a group may be only a fragment of its pathway.

1. deoxyuridine transport via diffusion (extracellular to periplasm)
   Deoxyuridine [extracellular] ⇌ Deoxyuridine [cytosol]

2. nitrite Reductase (Menaquinole-8, periplasm)
   H+ [extracellular] + Nitrite [extracellular] + 3 Menaquinol 8 [extracellular] → 3 Menaquinone 8 [cytosol] + 2 H2O [cytosol] + NH3 [cytosol]

3. Trithionate Reductase
   Trithionate [extracellular] + Menaquinol 8 [extracellular] ⇌ Sulfite [cytosol] + H2S2O3 [cytosol] + Menaquinone 8 [cytosol]

4. magnesium transport in/out via permease (no H+), EC 1.A.35.-.-
   Mg [extracellular] ⇌ Mg [cytosol]

5. Cotransport of L-methionine and H+
   2 L-Methionine [extracellular] + 2 H+ [extracellular] ⇌ 2 L-Methionine [cytosol] + 2 H+ [cytosol]

6. Cotransport of L-histidine and H+
   2 H+ [extracellular] + 2 L-Histidine [extracellular] ⇌ 2 H+ [cytosol] + 2 L-Histidine [cytosol]

7. Glucose-6-phosphate transport via phosphate antiport
   D-glucose-6-phosphate [extracellular] + 2 Phosphate [extracellular] ⇌ 2 Phosphate [cytosol] + D-glucose-6-phosphate [cytosol]

8. D-Glucose 6-phosphate transport via proton symport
   H+ [extracellular] + D-glucose-6-phosphate [extracellular] ⇌ H+ [cytosol] + D-glucose-6-phosphate [cytosol]

9. ATP phosphohydrolase (polar-amino-acid-importing), EC 3.6.3.21
   L-Tyrosine [extracellular] + H2O [extracellular] + ATP [cytosol] → ADP [cytosol] + Phosphate [cytosol] + H+ [cytosol] + L-Tyrosine [cytosol]

10. Light_rxn_1
   2 NADPH [cytosol] + O2 [cytosol] + 14 H+ [cytosol] → 2 H2O [extracellular] + 2 NADP [cytosol] + 12 H+ [extracellular]

11. Thiamine transport via diffusion (extracellular to periplasm)
   Thiamin [extracellular] ⇌ Thiamin [cytosol]

12. tryptophan uptake
   L-Tryptophan [extracellular] ⇌ L-Tryptophan [cytosol]

13. Phosphate-Transporting Atpase, EC 3.6.3.27, 3.A.1.7.-, 7.3.2.1
   H2O [extracellular] + Phosphate [extracellular] + ATP [cytosol] → ADP [cytosol] + 2 Phosphate [cytosol] + H+ [cytosol]

14. calcium efflux  via ABC system, EC 3.6.3.-, 3.6.3.8, 7.2.2.h
   Ca2+ [extracellular] + H2O [extracellular] + ATP [cytosol] ⇌ Ca2+ [cytosol] + ADP [cytosol] + Phosphate [cytosol] + H+ [cytosol]

15. inosine transport via diffusion (extracellular to periplasm)
   Inosine [extracellular] ⇌ Inosine [cytosol]

16. Cotransport of L-phenylalanine and H+
   2 L-Phenylalanine [extracellular] + 2 H+ [extracellular] ⇌ 2 L-Phenylalanine [cytosol] + 2 H+ [cytosol]

17. Biotin ABC transporter
   BIOT [extracellular] + H2O [extracellular] + ATP [cytosol] → ADP [cytosol] + Phosphate [cytosol] + H+ [cytosol] + BIOT [cytosol]

18. Vitamin B6 Transport (Plasma Membrane)
   Pyridoxol [extracellular] ⇌ Pyridoxol [cytosol]

19. Pantothenate transport via diffusion (extracellular to periplasm)
   PAN [extracellular] ⇌ PAN [cytosol]

20. Riboflavin permease
   Riboflavin [extracellular] ⇌ Riboflavin [cytosol]

21. deoxycytidine transport via diffusion (extracellular to periplasm)
   Deoxycytidine [extracellular] ⇌ Deoxycytidine [cytosol]

22. Rxnbwi-115367.Ce
   Co2+ [extracellular] + H2O [extracellular] + ATP [cytosol] ⇌ ADP [cytosol] + Phosphate [cytosol] + H+ [cytosol] + Co2+ [cytosol]

23. Trans-Rxnbwi-115362.Ce.Maizeexp.Val_Val
   L-Valine [extracellular] ⇌ L-Valine [cytosol]

24. Folate Transport (Plasma Membrane)
   Folate [extracellular] ⇌ Folate [cytosol]

25. Abc-Type Manganese Permease Complex, EC 3.6.3.35, 3.A.1.15.-, 7.2.2.c
   Mn2+ [extracellular] + H2O [extracellular] + ATP [cytosol] ⇌ Mn2+ [cytosol] + ADP [cytosol] + Phosphate [cytosol] + H+ [cytosol]

26. Cotransport of L-leucine and H+
   2 L-Leucine [extracellular] + 2 H+ [extracellular] ⇌ 2 H+ [cytosol] + 2 L-Leucine [cytosol]

27. -
   L-Glutamate [extracellular] + L-Proline [extracellular] ⇌ L-Glutamate [cytosol] + L-Proline [cytosol]

28. aspartate-glutamate peroxisomal shuttle
   L-Glutamate [extracellular] + L-Aspartate [extracellular] ⇌ L-Glutamate [cytosol] + L-Aspartate [cytosol]

29. sulfate transport via sodium symport
   Sulfate [extracellular] + 2 Na+ [extracellular] ⇌ Sulfate [cytosol] + 2 Na+ [cytosol]

30. Chloride/Proton Antiport
   2 Cl- [extracellular] + H+ [extracellular] ⇌ H+ [cytosol] + 2 Cl- [cytosol]

31. Nicotinamide Transport
   Nicotinamide [extracellular] ⇌ Nicotinamide [cytosol]

32. Cotransport of L-alanine and H+
   2 L-Alanine [extracellular] + 2 H+ [extracellular] ⇌ 2 L-Alanine [cytosol] + 2 H+ [cytosol]

33. Trans-Rxnbwi-115362.Ce.Maizeexp.Asn_Asn
   L-Asparagine [extracellular] ⇌ L-Asparagine [cytosol]

34. Cotransport of L-glycine and H+
   2 Glycine [extracellular] + 2 H+ [extracellular] ⇌ 2 Glycine [cytosol] + 2 H+ [cytosol]

35. Nonpolar-Amino-Acid-Transporting Atpase, EC 3.6.3.22
   L-Isoleucine [extracellular] + H2O [extracellular] + ATP [cytosol] → ADP [cytosol] + Phosphate [cytosol] + H+ [cytosol] + L-Isoleucine [cytosol]

36. L-Lysine Transport Out Via Proton Antiport Reversible
   L-Lysine [extracellular] + H+ [extracellular] ⇌ L-Lysine [cytosol] + H+ [cytosol]

37. D-Glucose Transport Via Pep:Pyr Pts
   D-Glucose [extracellular] + Phosphoenolpyruvate [cytosol] → Pyruvate [cytosol] + D-glucose-6-phosphate [cytosol]

38. Cotransport of L-serine and H+
   2 L-Serine [extracellular] + 2 H+ [extracellular] ⇌ 2 L-Serine [cytosol] + 2 H+ [cytosol]

39. Trans-Rxnbwi-115637.Ce.Maizeexp.Thr_Thr
   H+ [extracellular] + L-Threonine [extracellular] ⇌ H+ [cytosol] + L-Threonine [cytosol]

40. sodium independent glutamine/arginine exchange
   L-Arginine [extracellular] + L-Glutamine [extracellular] ⇌ L-Arginine [cytosol] + L-Glutamine [cytosol]

41. Cotransport of L-cysteine and H+
   2 H+ [extracellular] + 2 L-Cysteine [extracellular] ⇌ 2 H+ [cytosol] + 2 L-Cysteine [cytosol]